Organism: Hydrogenothermus marinus. Proteins placed by automatic annotation (unreviewed entries).

Sub-pathway: D-glycero-alpha-D-manno-heptose 7-phosphate and D-glycero-beta-D-manno-heptose 7-phosphate from sedoheptulose 7-phosphate
Step 1 of 1: D-sedoheptulose-7-phosphate isomerase (EC 5.3.1.28). Genes: gmhA (CLV39_1374, A0A3M0B827), gmhA (CLV39_0803, A0A3M0BQP1)
  2 D-sedoheptulose 7-phosphate = D-glycero-alpha-D-manno-heptose 7-phosphate + D-glycero-beta-D-manno-heptose 7-phosphate [RHEA:27489]

Pathway: D-glycero-D-manno-heptose 7-phosphate biosynthesis (carbohydrate biosynthesis) in Hydrogenothermus marinus.
